Organism: Staphylococcus epidermidis ATCC 12228, genome GCF_000007645.1 (Bacilli); 11 of 12 orthologous groups of one pathway present.

- ArgJ, Glutamate N-acetyltransferase (ornithine transacetylase) (COG1364; EC 2.3.1.1;EC 2.3.1.35): SE_RS05730 (WP_001831095.1, 397 aa)
- ArgB, N-acetylglutamate kinase (COG0548; EC 2.7.2.8): SE_RS05725 (WP_001830946.1, 245 aa)
- ArgC, N-acetyl-gamma-glutamylphosphate reductase (COG0002; EC 1.2.1.38): SE_RS05735 (WP_002440029.1, 341 aa)
- ArgD, Acetylornithine aminotransferase (COG0160; EC 2.6.1.11): SE_RS10455 (WP_001830675.1, 445 aa)
- ArgD, Acetylornithine aminotransferase (COG4992; EC 2.6.1.11;EC 2.6.1.17): SE_RS03045 (WP_002485889.1, 396 aa), SE_RS05720 (WP_002440024.1, 376 aa)
- ArgE, Acetylornithine deacetylase (COG0624; EC 3.5.1.16): SE_RS00955 (WP_002485521.1, 405 aa), SE_RS06750 (WP_002484963.1, 469 aa), SE_RS09925 (WP_002438217.1, 418 aa), SE_RS10780 (WP_002485490.1, 414 aa)
- CarA, Carbamoylphosphate synthase small subunit (COG0505; EC 6.3.5.5): SE_RS04140 (WP_001830071.1, 366 aa)
- CarB, Carbamoylphosphate synthase large subunit (COG0458; EC 6.3.5.5): SE_RS04145 (WP_001830088.1, 1057 aa)
- ArgF, Ornithine carbamoyltransferase (COG0078; EC 2.1.3.3): SE_RS00470 (WP_000793596.1, 332 aa), SE_RS01020 (WP_001830522.1, 333 aa), SE_RS10760 (WP_002467833.1, 335 aa)
- ArgG, Argininosuccinate synthase (COG0137; EC 6.3.4.5): SE_RS03065 (WP_001832499.1, 401 aa)
- ArgH, Argininosuccinate lyase (COG0165; EC 4.3.2.1): SE_RS03060 (WP_001831901.1, 463 aa)
Not found in this genome: ArgA (COG1246)

Pathway or system: Arginine biosynthesis.
